Glutathione metabolism in Marinobacter zhejiangensis

Class: Sulfur metabolism. Proteins placed by automatic annotation (unreviewed entries).

Member: gamma-glutamyltransferase (EC 2.3.2.2); glutathione gamma-glutamate hydrolase (EC 3.4.19.13). Genes: SAMN04487963_1695 (A0A1I4NYW7)
  an N-terminal (5-L-glutamyl)-[peptide] + an alpha-amino acid = 5-L-glutamyl amino acid + an N-terminal L-alpha-aminoacyl-[peptide] [RHEA:23904]
  glutathione + H2O = L-cysteinylglycine + L-glutamate [RHEA:28807]
  an S-substituted glutathione + H2O = an S-substituted L-cysteinylglycine + L-glutamate [RHEA:59468]
